A KEGG organism pathway
Organism: Haemophilus ducreyi (Prokaryotes > Bacteria > other Gammaproteobacteria > Haemophilus)
Projected from a reference pathway through KEGG orthologs, so not all of it need apply to this organism.

Genes:
  mfd (HD_0975): transcription repair coupling factor [K03723; EC 5.6.2.4]
  uvrA (HD_1286): excinuclease ABC subunit A [K03701]
  uvrB (HD_1416): excinuclease ABC subunit B [K03702]
  uvrC (HD_1812): excinuclease ABC, subunit C [K03703]
  uvrD (HD_1032): DNA helicase II [K03657; EC 5.6.2.4]
  polA (HD_1236): DNA polymerase I [K02335; EC 2.7.7.7]
  ligA (HD_0830): DNA ligase [K01972; EC 6.5.1.2]

This pathway is Nucleotide excision repair - Haemophilus ducreyi.
KEGG pathway hdu03420
Class: Genetic Information Processing > Replication and repair

Nucleotide excision repair (NER) is a mechanism to recognize and repair bulky DNA damage caused by compounds, environmental carcinogens, and exposure to UV-light. In humans hereditary defects in the NER pathway are linked to at least three diseases: xeroderma pigmentosum (XP), Cockayne syndrome (CS), and trichothiodystrophy (TTD). The repair of damaged DNA involves at least 30 polypeptides within two different sub-pathways of NER known as transcription-coupled repair (TCR-NER) and global genome repair (GGR-NER). TCR refers to the expedited repair of lesions located in the actively transcribed strand of genes by RNA polymerase II (RNAP II). In GGR-NER the first step of damage recognition involves XPC-hHR23B complex together with XPE complex (in prokaryotes, uvrAB complex). The following steps of GGR-NER and TCR-NER are similar.
